L-arginine biosynthesis in Hermetia illucens

Class: Amino-acid biosynthesis. Proteins placed by automatic annotation (unreviewed entries).

Sub-pathway: L-arginine from L-ornithine and carbamoyl phosphate
Step 2 of 3: argininosuccinate synthase (EC 6.3.4.5). Genes: HERILL_LOCUS9459 (A0A7R8YUY9)
  L-citrulline + L-aspartate + ATP = 2-(N(omega)-L-arginino)succinate + AMP + diphosphate + H(+) [RHEA:10932]
